Oxidoreductases: catalyzing the reaction X-H + Y-H = 'X-Y' (EC 1.21) in the metabolic network rhea_KLEP7 of Klebsiella pneumoniae subsp. pneumoniae (strain ATCC 700721 / MGH 78578)

- PqqA peptide cyclase: [PQQ precursor protein] + S-adenosyl-L-methionine <=> E-Y cross-linked-[PQQ precursor protein] + 5'-deoxyadenosine + L-methionine [generic compartment 1]. Genes: KPN78578_17820. EC 1.21.98.4
